Regulon: L484_021788 targets
Species: Morus notabilis
Database: PlantRegMap
Method: promoter motif matches that lie in conserved elements or pass the FunTFBS conservation filter

Targets with a functional binding site (FunTFBS) (9):
hypothetical, L484_006509, L484_014823, L484_017123, L484_017241, L484_019427, L484_021098, L484_025150, L484_025646

Targets with a motif in a conserved element (28):
L484_000696, L484_002922, L484_003669, L484_004554, L484_008048, L484_008599, L484_008660, L484_009778, L484_009779, L484_011316, L484_011950, L484_013299, L484_013499, L484_014200, L484_015536, L484_016018, L484_016890, L484_017621, L484_019268, L484_019915, L484_020578, L484_020690, L484_021575, L484_021818, L484_023429,
L484_023644, L484_024852, L484_027175
